Protein degradation in Camelus dromedarius
Subsystem of 9838 (GEMsforTrophicLevels), a genome-scale metabolic model of Camelus dromedarius. It holds 36 reactions and 20 genes.

1. HMR_5258
   albumin + 608 ATP + 1216 H2O -> 608 ADP + 63 alanine + 27 arginine + 17 asparagine + 36 aspartate + 35 cysteine + 62 glutamate + 20 glutamine + 13 glycine + 619 H+ + 16 histidine + 9 isoleucine + 64 leucine + 60 lysine + 7 methionine + 35 phenylalanine + 608 Pi + 24 proline + 28 serine + 29 threonine + 2 tryptophan + 19 tyrosine + 43 valine  (cytosol)
   Genes: ALB

2. HMR_5259
   albumin [lysosome] + 608 ATP [lysosome] + 1216 H2O [lysosome] -> 608 ADP [lysosome] + 63 alanine [lysosome] + 27 arginine [lysosome] + 17 asparagine [lysosome] + 36 aspartate [lysosome] + 35 cysteine [lysosome] + 62 glutamate [lysosome] + 20 glutamine [lysosome] + 13 glycine [lysosome] + 619 H+ [cytosol] + 16 histidine [lysosome] + 9 isoleucine [lysosome] + 64 leucine [lysosome] + 60 lysine [lysosome] + 7 methionine [lysosome] + 35 phenylalanine [lysosome] + 608 Pi [lysosome] + 24 proline [lysosome] + 28 serine [lysosome] + 29 threonine [lysosome] + 2 tryptophan [lysosome] + 19 tyrosine [lysosome] + 43 valine [lysosome]
   Genes: LGMN or CTSO or ENSCDRG00005007532 or CTSC or CTSB or NAPSA or TPP1 or CTSF or LOC105084679 or CTSS or CTSK or CTSW or CTSH or CTSL or CTSA or CTSZ or CTSD

3. HMR_5260
   antichymotrypsin + 422 ATP + 844 H2O -> 422 ADP + 34 alanine + 16 arginine + 19 asparagine + 25 aspartate + 3 cysteine + 29 glutamate + 17 glutamine + 16 glycine + 434 H+ + 9 histidine + 20 isoleucine + 59 leucine + 26 lysine + 14 methionine + 25 phenylalanine + 422 Pi + 16 proline + 30 serine + 29 threonine + 3 tryptophan + 9 tyrosine + 24 valine  (cytosol)

4. HMR_5261
   antichymotrypsin + 422 ATP + 844 H2O -> 422 ADP + 34 alanine + 16 arginine + 19 asparagine + 25 aspartate + 3 cysteine + 29 glutamate + 17 glutamine + 16 glycine + 434 H+ + 9 histidine + 20 isoleucine + 59 leucine + 26 lysine + 14 methionine + 25 phenylalanine + 422 Pi + 16 proline + 30 serine + 29 threonine + 3 tryptophan + 9 tyrosine + 24 valine  (lysosome)
   Genes: LGMN or CTSO or ENSCDRG00005007532 or CTSC or CTSB or NAPSA or TPP1 or CTSF or LOC105084679 or CTSS or CTSK or CTSW or CTSH or CTSL or CTSA or CTSZ or CTSD

5. HMR_5262
   antitrypsin + 417 ATP + 834 H2O -> 417 ADP + 26 alanine + 7 arginine + 19 asparagine + 24 aspartate + 3 cysteine + 32 glutamate + 18 glutamine + 24 glycine + 432 H+ + 13 histidine + 20 isoleucine + 51 leucine + 34 lysine + 10 methionine + 27 phenylalanine + 417 Pi + 19 proline + 25 serine + 30 threonine + 3 tryptophan + 6 tyrosine + 27 valine  (cytosol)

6. HMR_5263
   antitrypsin + 417 ATP + 834 H2O -> 417 ADP + 26 alanine + 7 arginine + 19 asparagine + 24 aspartate + 3 cysteine + 32 glutamate + 18 glutamine + 24 glycine + 432 H+ + 13 histidine + 20 isoleucine + 51 leucine + 34 lysine + 10 methionine + 27 phenylalanine + 417 Pi + 19 proline + 25 serine + 30 threonine + 3 tryptophan + 6 tyrosine + 27 valine  (lysosome)
   Genes: LGMN or CTSO or ENSCDRG00005007532 or CTSC or CTSB or NAPSA or TPP1 or CTSF or LOC105084679 or CTSS or CTSK or CTSW or CTSH or CTSL or CTSA or CTSZ or CTSD

7. HMR_5264
   apoB100 + 4560 ATP + 9120 H2O -> 4560 ADP + 275 alanine + 150 arginine + 247 asparagine + 233 aspartate + 25 cysteine + 298 glutamate + 230 glutamine + 207 glycine + 4584 H+ + 115 histidine + 285 isoleucine + 533 leucine + 357 lysine + 79 methionine + 224 phenylalanine + 4560 Pi + 171 proline + 392 serine + 300 threonine + 37 tryptophan + 151 tyrosine + 252 valine  (cytosol)

8. HMR_5265
   apoB100 + 4560 ATP + 9120 H2O -> 4560 ADP + 275 alanine + 150 arginine + 247 asparagine + 233 aspartate + 25 cysteine + 298 glutamate + 230 glutamine + 207 glycine + 4584 H+ + 115 histidine + 285 isoleucine + 533 leucine + 357 lysine + 79 methionine + 224 phenylalanine + 4560 Pi + 171 proline + 392 serine + 300 threonine + 37 tryptophan + 151 tyrosine + 252 valine  (lysosome)
   Genes: LGMN or CTSO or ENSCDRG00005007532 or CTSC or CTSB or NAPSA or TPP1 or CTSF or LOC105084679 or CTSS or CTSK or CTSW or CTSH or CTSL or CTSA or CTSZ or CTSD

9. HMR_5266
   apo-[ACP] + 123 ATP + 246 H2O -> 123 ADP + 11 alanine + 9 arginine + asparagine + 8 aspartate + 2 cysteine + 5 glutamate + 7 glutamine + 6 glycine + 123 H+ + histidine + 4 isoleucine + 20 leucine + 4 lysine + 5 methionine + 3 phenylalanine + 123 Pi + 9 proline + 8 serine + 6 threonine + 4 tyrosine + 11 valine  (cytosol)

10. HMR_5267
   86 ATP + 172 H2O + mitoApo-[ACP] -> 86 ADP + 3 alanine + arginine + asparagine + 13 aspartate + cysteine + 9 glutamate + 3 glutamine + 3 glycine + 100 H+ + histidine + 8 isoleucine + 10 leucine + 7 lysine + 5 methionine + 3 phenylalanine + 86 Pi + 5 proline + 3 serine + threonine + 4 tyrosine + 6 valine  (mitochondria)

11. HMR_5268
   apoC1 + 82 ATP + 164 H2O -> 82 ADP + 5 alanine + 4 arginine + asparagine + 4 aspartate + 8 glutamate + 3 glutamine + 3 glycine + 81 H+ + 4 isoleucine + 12 leucine + 9 lysine + 2 methionine + 4 phenylalanine + 82 Pi + 4 proline + 9 serine + 3 threonine + tryptophan + 7 valine  (cytosol)

12. HMR_5269
   apoC2 + 100 ATP + 200 H2O -> 100 ADP + 7 alanine + 2 arginine + asparagine + 4 aspartate + 8 glutamate + 8 glutamine + 5 glycine + 104 H+ + isoleucine + 15 leucine + 6 lysine + 3 methionine + 4 phenylalanine + 100 Pi + 5 proline + 9 serine + 10 threonine + tryptophan + 5 tyrosine + 7 valine  (cytosol)

13. HMR_5270
   apoC3 + 98 ATP + 196 H2O -> 98 ADP + 15 alanine + 4 arginine + 7 aspartate + 5 glutamate + 6 glutamine + 3 glycine + 100 H+ + histidine + 11 leucine + 6 lysine + 3 methionine + 4 phenylalanine + 98 Pi + 3 proline + 12 serine + 5 threonine + 3 tryptophan + 2 tyrosine + 9 valine  (cytosol)

14. HMR_5271
   2673 ATP + fibrinogen + 5346 H2O -> 2673 ADP + 134 alanine + 134 arginine + 138 asparagine + 176 aspartate + 48 cysteine + 186 glutamate + 110 glutamine + 262 glycine + 2747 H+ + 62 histidine + 104 isoleucine + 166 leucine + 154 lysine + 48 methionine + 98 phenylalanine + 2673 Pi + 114 proline + 278 serine + 182 threonine + 60 tryptophan + 98 tyrosine + 122 valine  (cytosol)

15. HMR_5272
   2673 ATP + fibrinogen + 5346 H2O -> 2673 ADP + 134 alanine + 134 arginine + 138 asparagine + 176 aspartate + 48 cysteine + 186 glutamate + 110 glutamine + 262 glycine + 2747 H+ + 62 histidine + 104 isoleucine + 166 leucine + 154 lysine + 48 methionine + 98 phenylalanine + 2673 Pi + 114 proline + 278 serine + 182 threonine + 60 tryptophan + 98 tyrosine + 122 valine  (lysosome)
   Genes: LGMN or CTSO or ENSCDRG00005007532 or CTSC or CTSB or NAPSA or TPP1 or CTSF or LOC105084679 or CTSS or CTSK or CTSW or CTSH or CTSL or CTSA or CTSZ or CTSD

16. HMR_5273
   405 ATP + 810 H2O + haptoglobin -> 405 ADP + 30 alanine + 9 arginine + 21 asparagine + 25 aspartate + 12 cysteine + 25 glutamate + 17 glutamine + 31 glycine + 411 H+ + 13 histidine + 18 isoleucine + 31 leucine + 35 lysine + 5 methionine + 8 phenylalanine + 405 Pi + 21 proline + 18 serine + 22 threonine + 8 tryptophan + 21 tyrosine + 36 valine  (cytosol)

17. HMR_5274
   405 ATP + 810 H2O + haptoglobin -> 405 ADP + 30 alanine + 9 arginine + 21 asparagine + 25 aspartate + 12 cysteine + 25 glutamate + 17 glutamine + 31 glycine + 411 H+ + 13 histidine + 18 isoleucine + 31 leucine + 35 lysine + 5 methionine + 8 phenylalanine + 405 Pi + 21 proline + 18 serine + 22 threonine + 8 tryptophan + 21 tyrosine + 36 valine  (lysosome)
   Genes: LGMN or CTSO or ENSCDRG00005007532 or CTSC or CTSB or NAPSA or TPP1 or CTSF or LOC105084679 or CTSS or CTSK or CTSW or CTSH or CTSL or CTSA or CTSZ or CTSD

18. HMR_5275
   809 ATP + 1618 H2O + plasminogen -> 809 ADP + 37 alanine + 42 arginine + 40 asparagine + 36 aspartate + 48 cysteine + 56 glutamate + 31 glutamine + 62 glycine + 810 H+ + 24 histidine + 22 isoleucine + 48 leucine + 49 lysine + 11 methionine + 21 phenylalanine + 809 Pi + 69 proline + 56 serine + 61 threonine + 19 tryptophan + 30 tyrosine + 48 valine  (cytosol)

19. HMR_5276
   809 ATP + 1618 H2O + plasminogen -> 809 ADP + 37 alanine + 42 arginine + 40 asparagine + 36 aspartate + 48 cysteine + 56 glutamate + 31 glutamine + 62 glycine + 810 H+ + 24 histidine + 22 isoleucine + 48 leucine + 49 lysine + 11 methionine + 21 phenylalanine + 809 Pi + 69 proline + 56 serine + 61 threonine + 19 tryptophan + 30 tyrosine + 48 valine  (lysosome)
   Genes: LGMN or CTSO or ENSCDRG00005007532 or CTSC or CTSB or NAPSA or TPP1 or CTSF or LOC105084679 or CTSS or CTSK or CTSW or CTSH or CTSL or CTSA or CTSZ or CTSD

20. HMR_5277
   621 ATP + 1242 H2O + prothrombin -> 621 ADP + 42 alanine + 44 arginine + 25 asparagine + 35 aspartate + 26 cysteine + 51 glutamate + 26 glutamine + 49 glycine + 634 H+ + 13 histidine + 22 isoleucine + 51 leucine + 29 lysine + 9 methionine + 21 phenylalanine + 621 Pi + 33 proline + 38 serine + 36 threonine + 14 tryptophan + 21 tyrosine + 37 valine  (cytosol)

21. HMR_5278
   621 ATP + 1242 H2O + prothrombin -> 621 ADP + 42 alanine + 44 arginine + 25 asparagine + 35 aspartate + 26 cysteine + 51 glutamate + 26 glutamine + 49 glycine + 634 H+ + 13 histidine + 22 isoleucine + 51 leucine + 29 lysine + 9 methionine + 21 phenylalanine + 621 Pi + 33 proline + 38 serine + 36 threonine + 14 tryptophan + 21 tyrosine + 37 valine  (lysosome)
   Genes: LGMN or CTSO or ENSCDRG00005007532 or CTSC or CTSB or NAPSA or TPP1 or CTSF or LOC105084679 or CTSS or CTSK or CTSW or CTSH or CTSL or CTSA or CTSZ or CTSD

22. HMR_5279
   [apotransferin] + 697 ATP + 1394 H2O -> 697 ADP + 61 alanine + 27 arginine + 34 asparagine + 45 aspartate + 40 cysteine + 42 glutamate + 17 glutamine + 52 glycine + 699 H+ + 19 histidine + 15 isoleucine + 65 leucine + 58 lysine + 10 methionine + 28 phenylalanine + 697 Pi + 32 proline + 41 serine + 30 threonine + 8 tryptophan + 26 tyrosine + 48 valine  (cytosol)

23. HMR_5280
   [apotransferin] + 697 ATP + 1394 H2O -> 697 ADP + 61 alanine + 27 arginine + 34 asparagine + 45 aspartate + 40 cysteine + 42 glutamate + 17 glutamine + 52 glycine + 699 H+ + 19 histidine + 15 isoleucine + 65 leucine + 58 lysine + 10 methionine + 28 phenylalanine + 697 Pi + 32 proline + 41 serine + 30 threonine + 8 tryptophan + 26 tyrosine + 48 valine  (lysosome)
   Genes: LGMN or CTSO or ENSCDRG00005007532 or CTSC or CTSB or NAPSA or TPP1 or CTSF or LOC105084679 or CTSS or CTSK or CTSW or CTSH or CTSL or CTSA or CTSZ or CTSD

24. HMR_5281
   apoE + 316 ATP + 632 H2O -> 316 ADP + 39 alanine + 34 arginine + asparagine + 11 aspartate + 2 cysteine + 40 glutamate + 32 glutamine + 18 glycine + 320 H+ + 2 histidine + 2 isoleucine + 41 leucine + 13 lysine + 8 methionine + 4 phenylalanine + 316 Pi + 8 proline + 14 serine + 12 threonine + 8 tryptophan + 4 tyrosine + 24 valine  (cytosol)

25. HMR_5282
   apoE + 316 ATP + 632 H2O -> 316 ADP + 39 alanine + 34 arginine + asparagine + 11 aspartate + 2 cysteine + 40 glutamate + 32 glutamine + 18 glycine + 320 H+ + 2 histidine + 2 isoleucine + 41 leucine + 13 lysine + 8 methionine + 4 phenylalanine + 316 Pi + 8 proline + 14 serine + 12 threonine + 8 tryptophan + 4 tyrosine + 24 valine  (lysosome)
   Genes: LGMN or CTSO or ENSCDRG00005007532 or CTSC or CTSB or NAPSA or TPP1 or CTSF or LOC105084679 or CTSS or CTSK or CTSW or CTSH or CTSL or CTSA or CTSZ or CTSD

26. HMR_5283
   apoA1 + 266 ATP + 532 H2O -> 266 ADP + 23 alanine + 17 arginine + 5 asparagine + 16 aspartate + 30 glutamate + 19 glutamine + 11 glycine + 273 H+ + 6 histidine + 41 leucine + 22 lysine + 4 methionine + 8 phenylalanine + 266 Pi + 10 proline + 16 serine + 12 threonine + 5 tryptophan + 7 tyrosine + 15 valine  (cytosol)

27. HMR_5284
   apoA1 + 266 ATP + 532 H2O -> 266 ADP + 23 alanine + 17 arginine + 5 asparagine + 16 aspartate + 30 glutamate + 19 glutamine + 11 glycine + 273 H+ + 6 histidine + 41 leucine + 22 lysine + 4 methionine + 8 phenylalanine + 266 Pi + 10 proline + 16 serine + 12 threonine + 5 tryptophan + 7 tyrosine + 15 valine  (lysosome)
   Genes: LGMN or CTSO or ENSCDRG00005007532 or CTSC or CTSB or NAPSA or TPP1 or CTSF or LOC105084679 or CTSS or CTSK or CTSW or CTSH or CTSL or CTSA or CTSZ or CTSD

28. HMR_5285
   284 ATP + 568 H2O + STAR -> 284 ADP + 21 alanine + 20 arginine + 11 asparagine + 10 aspartate + 5 cysteine + 22 glutamate + 17 glutamine + 21 glycine + 277 H+ + 6 histidine + 10 isoleucine + 31 leucine + 19 lysine + 12 methionine + 6 phenylalanine + 284 Pi + 12 proline + 20 serine + 12 threonine + 5 tryptophan + 4 tyrosine + 21 valine  (lysosome)
   Genes: LGMN or CTSO or ENSCDRG00005007532 or CTSC or CTSB or NAPSA or TPP1 or CTSF or LOC105084679 or CTSS or CTSK or CTSW or CTSH or CTSL or CTSA or CTSZ or CTSD

29. HMR_5286
   192 ATP + GM2A + 384 H2O -> 192 ADP + 10 alanine + 4 arginine + 3 asparagine + 9 aspartate + 8 cysteine + 11 glutamate + 4 glutamine + 13 glycine + 197 H+ + 3 histidine + 12 isoleucine + 28 leucine + 11 lysine + 4 methionine + 5 phenylalanine + 192 Pi + 19 proline + 20 serine + 10 threonine + 3 tryptophan + 4 tyrosine + 12 valine  (lysosome)
   Genes: LGMN or CTSO or ENSCDRG00005007532 or CTSC or CTSB or NAPSA or TPP1 or CTSF or LOC105084679 or CTSS or CTSK or CTSW or CTSH or CTSL or CTSA or CTSZ or CTSD

30. HMR_5287
   apocytochrome-C + 324 ATP + 648 H2O -> 324 ADP + 38 alanine + 23 arginine + 5 asparagine + 14 aspartate + 6 cysteine + 15 glutamate + 7 glutamine + 28 glycine + 316 H+ + 10 histidine + 6 isoleucine + 37 leucine + 14 lysine + 14 methionine + 10 phenylalanine + 324 Pi + 26 proline + 25 serine + 10 threonine + 3 tryptophan + 14 tyrosine + 20 valine  (lysosome)
   Genes: LGMN or CTSO or ENSCDRG00005007532 or CTSC or CTSB or NAPSA or TPP1 or CTSF or LOC105084679 or CTSS or CTSK or CTSW or CTSH or CTSL or CTSA or CTSZ or CTSD

31. HMR_5288, EC 4.2.1.134
   349 ATP + glycogenin + 698 H2O -> 349 ADP + 22 alanine + 12 arginine + 12 asparagine + 26 aspartate + 6 cysteine + 15 glutamate + 14 glutamine + 18 glycine + 360 H+ + 9 histidine + 12 isoleucine + 39 leucine + 18 lysine + 8 methionine + 20 phenylalanine + 349 Pi + 15 proline + 31 serine + 25 threonine + 7 tryptophan + 13 tyrosine + 28 valine  (cytosol)
   Genes: HACD2 or HACD1
   Evidence: PMID 10395894, 10721716, 15489334, 8602861, 8661012

32. HMR_5289
   467 ATP + 934 H2O + PPARA -> 467 ADP + 31 alanine + 19 arginine + 19 asparagine + 27 aspartate + 19 cysteine + 34 glutamate + 16 glutamine + 28 glycine + 476 H+ + 13 histidine + 29 isoleucine + 47 leucine + 33 lysine + 15 methionine + 22 phenylalanine + 467 Pi + 20 proline + 37 serine + 18 threonine + 14 tyrosine + 27 valine  (lysosome)
   Genes: LGMN or CTSO or ENSCDRG00005007532 or CTSC or CTSB or NAPSA or TPP1 or CTSF or LOC105084679 or CTSS or CTSK or CTSW or CTSH or CTSL or CTSA or CTSZ or CTSD

33. HMR_5290
   apoB48 + 4562 ATP + 9124 H2O -> 4562 ADP + 276 alanine + 150 arginine + 245 asparagine + 234 aspartate + 24 cysteine + 297 glutamate + 231 glutamine + 207 glycine + 4587 H+ + 114 histidine + 287 isoleucine + 536 leucine + 356 lysine + 79 methionine + 224 phenylalanine + 4562 Pi + 171 proline + 393 serine + 299 threonine + 37 tryptophan + 153 tyrosine + 250 valine  (lysosome)
   Genes: LGMN or CTSO or ENSCDRG00005007532 or CTSC or CTSB or NAPSA or TPP1 or CTSF or LOC105084679 or CTSS or CTSK or CTSW or CTSH or CTSL or CTSA or CTSZ or CTSD

34. HMR_5291
   474 ATP + 948 H2O + LPL -> 474 ADP + 34 alanine + 22 arginine + 20 asparagine + 22 aspartate + 10 cysteine + 31 glutamate + 13 glutamine + 32 glycine + 470 H+ + 16 histidine + 25 isoleucine + 38 leucine + 35 lysine + 7 methionine + 21 phenylalanine + 474 Pi + 20 proline + 43 serine + 25 threonine + 9 tryptophan + 17 tyrosine + 35 valine  (lysosome)

35. HMR_9817
   104 ATP + 208 H2O + thioredoxin -> 104 ADP + 8 alanine + 3 asparagine + 7 aspartate + 5 cysteine + 10 glutamate + 5 glutamine + 5 glycine + 109 H+ + histidine + 4 isoleucine + 6 leucine + 12 lysine + 3 methionine + 9 phenylalanine + 104 Pi + 3 proline + 7 serine + 4 threonine + tryptophan + tyrosine + 11 valine  (cytosol)

36. HMR_9818
   165 ATP + 330 H2O + mitothioredoxin -> 165 ADP + 11 alanine + 9 arginine + 4 asparagine + 12 aspartate + 3 cysteine + 6 glutamate + 10 glutamine + 10 glycine + 163 H+ + 3 histidine + 9 isoleucine + 15 leucine + 11 lysine + 4 methionine + 6 phenylalanine + 165 Pi + 12 proline + 8 serine + 12 threonine + 2 tryptophan + 2 tyrosine + 17 valine  (cytosol)